# Biosynthesis of vancomycin group antibiotics - Streptomyces broussonetiae
KEGG pathway sbro01055
Organism: Streptomyces broussonetiae (Prokaryotes > Bacteria > Actinomycetota > Streptomyces)
Derived from the reference map by orthology, which does not show that the pathway is active here.
Only part of this genome's gene assignments is listed here.
Class: Metabolism > Metabolism of terpenoids and polyketides

## Reactions
* dTDP-glucose => dTDP-4-oxo-6-deoxy-D-glucose. dTDP-glucose <=> dTDP-4-oxo-6-deoxy-D-glucose + H2O (R06513, EC 4.2.1.46). Catalysed by dTDP-glucose 4,6-dehydratase: rfbB (GQF42_07605), rfbB (GQF42_39470).
